A KEGG organism pathway
Organism: Pseudopodoces humilis (Tibetan ground-tit) (Eukaryotes > Animals > Birds > Passeriformes)
The steps and any description are KEGG's general ones. This genome's genes are matched to them by orthology.

Reactions:
Sulfate <=> Adenylyl sulfate. ATP + Sulfate <=> Diphosphate + Adenylyl sulfate (R00529, EC 2.7.7.4). Catalysed by 3'-phosphoadenosine 5'-phosphosulfate synthase: PAPSS1 (102108921), PAPSS2 (102109266).
Adenylyl sulfate => 3'-Phosphoadenylyl sulfate. ATP + Adenylyl sulfate <=> ADP + 3'-Phosphoadenylyl sulfate (R00509, EC 2.7.1.25). Catalysed by 3'-phosphoadenosine 5'-phosphosulfate synthase: PAPSS1, PAPSS2.
3'-Phosphoadenylyl sulfate => Adenylyl sulfate. 3'-Phosphoadenylyl sulfate + H2O <=> Adenylyl sulfate + Orthophosphate (R00508, EC 3.1.3.7). Catalysed by 3'(2'), 5'-bisphosphate nucleotidase: BPNT1 (102113926); Golgi-resident PAP phosphatase: BPNT2 (102102546).
Sulfite => Sulfate. Sulfite + Oxygen + H2O <=> Sulfate + Hydrogen peroxide (R00533, EC 1.8.3.1). Catalysed by sulfite oxidase: SUOX (102102350).
Hydrogen sulfide => S-Sulfanylglutathione. Hydrogen sulfide + Glutathione + Quinone <=> S-Sulfanylglutathione + Hydroquinone (R11929, EC 1.8.5.8). Catalysed by eukaryotic sulfide quinone oxidoreductase: SQOR (102105060).
S-Sulfanylglutathione => Sulfite. S-Sulfanylglutathione + Oxygen + H2O <=> Glutathione + Sulfite (R08678, EC 1.13.11.18). Catalysed by sulfur dioxygenase: ETHE1 (106628866).
Methanethiol => Hydrogen sulfide. Methanethiol + Oxygen + H2O <=> Hydrogen sulfide + Formaldehyde + Hydrogen peroxide (R01851, EC 1.8.3.4). Catalysed by methanethiol oxidase: 102109637, 102109811, 102114462.
Thiosulfate => Sulfite. Thiosulfate + Cyanide ion <=> Sulfite + Thiocyanate (R01931, EC 2.8.1.1). Catalysed by thiosulfate/3-mercaptopyruvate sulfurtransferase: MPST (102105686), TST (102106000).

The pathway described above: Sulfur metabolism - Pseudopodoces humilis (Tibetan ground-tit)
KEGG pathway phi00920
Class: Metabolism > Energy metabolism

Sulfur is an essential element for life and the metabolism of organic sulfur compounds plays an important role in the global sulfur cycle. Sulfur occurs in various oxidation states ranging from +6 in sulfate to -2 in sulfide (H2S). Sulfate reduction can occur in both an energy consuming assimilatory pathway and an energy producing dissimilatory pathway. The assimilatory pathway, which is found in a wide range of organisms, produces reduced sulfur compounds for the biosynthesis of S-containing amino acids and does not lead to direct excretion of sulfide. In the dissimilatory pathway, which is restricted to obligatory anaerobic bacterial and archaeal lineages, sulfate (or sulfur) is the terminal electron acceptor of the respiratory chain producing large quantities of inorganic sulfide. Both pathways start from the activation of sulfate by reaction with ATP to form adenylyl sulfate (APS). In the assimilatory pathway APS is converted to 3'-phosphoadenylyl sulfate (PAPS) and then reduced to sulfite, and sulfite is further reduced to sulfide by the assimilatory sulfite reductase. In the dissimilatory pathway APS is directly reduced to sulfite, and sulfite is further reduced to sulfide by the dissimilatory sulfite reductase. The capacity for oxidation of sulfur is quite widespread among bacteria and archaea, comprising phototrophs and chemolithoautotrophs. The SOX (sulfur-oxidation) system is a well-known sulfur oxidation pathway and is found in both photosynthetic and non-photosynthetic sulfur-oxidizing bacteria. Green sulfur bacteria and purple sulfur bacteria carry out anoxygenic photosynthesis with reduced sulfur compounds such as sulfide and elemental sulfur, as well as thiosulfate (in some species with the SOX system), as the electron donor for photoautotrophic growth. In some chemolithoautotrophic sulfur oxidizers (such as Thiobacillus denitrificans), it has been suggested that dissimilatory sulfur reduction enzymes operate in the reverse direction, forming a sulfur oxidation pathway from sulfite to APS and then to sulfate.
